Glycolysis in Pilimelia terevasa

Class: Carbohydrate degradation. Proteins placed by automatic annotation (unreviewed entries).

Sub-pathway: D-glyceraldehyde 3-phosphate and glycerone phosphate from D-glucose
Step 2 of 4: glucose-6-phosphate isomerase (EC 5.3.1.9). Genes: pgi (GCM10010124_15540, A0A8J3BJF8)
  alpha-D-glucose 6-phosphate = beta-D-fructose 6-phosphate [RHEA:11816]
Step 3 of 4: diphosphate--fructose-6-phosphate 1-phosphotransferase (EC 2.7.1.90). Genes: pfk (GCM10010124_18740, A0A8J3BJC8)
  beta-D-fructose 6-phosphate + diphosphate = beta-D-fructose 1,6-bisphosphate + phosphate + H(+) [RHEA:13613]
Step 4 of 4: fructose-bisphosphate aldolase (EC 4.1.2.13). Genes: fbaA (GCM10010124_30190, A0A8J3FJY8)
  beta-D-fructose 1,6-bisphosphate = D-glyceraldehyde 3-phosphate + dihydroxyacetone phosphate [RHEA:14729]

Sub-pathway: D-glyceraldehyde 3-phosphate from glycerone phosphate
Step 1 of 1: triose-phosphate isomerase (EC 5.3.1.1). Genes: tpiA (GCM10010124_15490, A0A8J3FGX8)
  D-glyceraldehyde 3-phosphate = dihydroxyacetone phosphate [RHEA:18585]

Sub-pathway: pyruvate from D-glyceraldehyde 3-phosphate
Step 2 of 5: phosphoglycerate kinase (EC 2.7.2.3). Genes: pgk (GCM10010124_15480, A0A8J3BNJ5)
  (2R)-3-phosphoglycerate + ATP = (2R)-3-phospho-glyceroyl phosphate + ADP [RHEA:14801]
Step 3 of 5: phosphoglycerate mutase (2,3-diphosphoglycerate-dependent) (EC 5.4.2.11); phosphoglycerate mutase (2,3-diphosphoglycerate-independent) (EC 5.4.2.12). Genes: gpmA (GCM10010124_23150, A0A8J3BLA5)
  (2R)-2-phosphoglycerate = (2R)-3-phosphoglycerate [RHEA:15901]
Step 4 of 5: phosphopyruvate hydratase (EC 4.2.1.11). Genes: eno1 (GCM10010124_04050, A0A8J3FEM0)
  (2R)-2-phosphoglycerate = phosphoenolpyruvate + H2O [RHEA:10164]
Step 5 of 5: pyruvate kinase (EC 2.7.1.40). Genes: GCM10010124_14590 (A0A8J3BHT5)
  pyruvate + ATP = phosphoenolpyruvate + ADP + H(+) [RHEA:18157]
